One subsystem of Gut microbiome atlas model msp_0160, a genome-scale metabolic model of [Faecalitalea] sp. UBA637 (metagenomic species pangenome msp_0160): 11 reactions.
The model file names no subsystems; reactions are grouped by the subsystem or pathway that their identifiers have in BiGG, VMH, KEGG or MetaCyc, so a group may be only a fragment of its pathway.

1. Glycerol:NAD+ oxidoreductase, EC 1.1.1.6
   NADH + H+ + Glycerone => NAD + Glycerol  (cytosol)

2. ATP:glycerol 3-phosphotransferase, EC 2.7.1.30
   ATP + Glycerol => ADP + Glycerol-3-phosphate  (cytosol)

3. acyl-CoA:sn-glycerol-3-phosphate 1-O-acyltransferase, EC 2.3.1.15
   Glycerol-3-phosphate + Acyl-CoA => CoA + 1-Acyl-sn-glycerol 3-phosphate  (cytosol)

4. Glycerol:NAD+ oxidoreductase, EC 1.1.1.1, 1.1.1.2, 1.1.1.21, 1.1.1.72
   NADH + H+ + D-Glyceraldehyde => NAD + Glycerol  (cytosol)

5. Glycerol:NADP+ oxidoreductase, EC 1.1.1.1, 1.1.1.2, 1.1.1.21, 1.1.1.72
   NADPH + H+ + D-Glyceraldehyde => NADP + Glycerol  (cytosol)

6. D-Glyceraldehyde:NAD+ oxidoreductase, EC 1.2.1.3
   H2O + NAD + D-Glyceraldehyde => NADH + 2 H+ + Glycerate  (cytosol)

7. propane-1,3-diol:NAD+ 1-oxidoreductase, EC 1.1.1.202
   NADH + H+ + 3-Hydroxypropanal => NAD + 1,3-Propanediol  (cytosol)

8. ATP:1,2-diacylglycerol 3-phosphotransferase, EC 2.7.1.107
   ATP + 1,2-Diacyl-sn-glycerol => ADP + 1,2-diacyl-sn-glycerol 3-phosphate  (cytosol)

9. 1,2-Diacyl-sn-glycerol acylhydrolase, EC 3.1.1.3, 3.1.1.79
   H2O + 1,2-Diacyl-sn-glycerol => Carboxylic acid + H+ + Glyceride  (cytosol)

10. Glycerol-ester acylhydrolase, EC 3.1.1.23, 3.1.1.79
   H2O + Glyceride => Carboxylic acid + H+ + Glycerol  (cytosol)

11. UDP-sulfoquinovose:diacylglycerol alpha-D-sulfoquinovosyltransferase, EC 2.4.1.-
   UDP-6-sulfoquinovose + 1,2-Diacyl-sn-glycerol <=> UDP + SQDG  (cytosol)

Subsystem: Glycerolipid metabolism